L-methionine biosynthesis via de novo pathway in Aeromicrobium camelliae

Class: Amino-acid biosynthesis. Proteins placed by automatic annotation (unreviewed entries).

Sub-pathway: L-homoserine from L-aspartate
Step 1 of 3: aspartate kinase (EC 2.7.2.4). Genes: EHW97_04140 (A0A3N6ZFL5)
  L-aspartate + ATP = 4-phospho-L-aspartate + ADP [RHEA:23776]
Step 2 of 3: aspartate-semialdehyde dehydrogenase (EC 1.2.1.11). Genes: asd (EHW97_04135, A0A3N6WNM8)
  L-aspartate 4-semialdehyde + phosphate + NADP(+) = 4-phospho-L-aspartate + NADPH + H(+) [RHEA:24284]
Step 3 of 3: homoserine dehydrogenase (EC 1.1.1.3). Genes: EHW97_08440 (A0A3N6YE14)
  L-homoserine + NAD(+) = L-aspartate 4-semialdehyde + NADH + H(+) [RHEA:15757]
  L-homoserine + NADP(+) = L-aspartate 4-semialdehyde + NADPH + H(+) [RHEA:15761]

Sub-pathway: L-methionine from L-homocysteine (MetH route)
Step 1 of 1: methionine synthase (EC 2.1.1.13). Genes: EHW97_09120 (A0A3N6X248)
  (6S)-5-methyl-5,6,7,8-tetrahydrofolate + L-homocysteine = (6S)-5,6,7,8-tetrahydrofolate + L-methionine [RHEA:11172]

Sub-pathway: O-acetyl-L-homoserine from L-homoserine
Step 1 of 1: homoserine O-acetyltransferase (EC 2.3.1.31). Genes: metXA (EHW97_03015, A0A3N6X6F2)
  L-homoserine + acetyl-CoA = O-acetyl-L-homoserine + CoA [RHEA:13701]
